One subsystem of phaeogem Pelvetia canaliculata, a genome-scale metabolic model of Pelvetia canaliculata: 4 reactions and 27 genes.

1. Acetyl-CoA:carbon-dioxide ligase (ADP-forming)
   ATP + acetyl-CoA + hydrogencarbonate → ADP + phosphate + malonyl-CoA + H+  (cytosol)
   Genes: (P_canaliculata_contig3382_14461_1) or (P_canaliculata_contig4253_16312_1) or (P_canaliculata_contig29280_13284_1) or (P_canaliculata_contig112527_1614_1) or (P_canaliculata_contig1_21_1) or (P_canaliculata_contig18548_9347_1 and P_canaliculata_contig4253_16312_1) or (P_canaliculata_contig112527_1614_1 and P_canaliculata_contig4448_16704_1) or (P_canaliculata_contig148610_6144_1) or (P_canaliculata_contig49251_17566_1)

2. malonyl-ACP:[acyl-carrier-protein] transferase
   malonyl-CoA + a soluble [acyl-carrier protein] → CoA + a malonyl-[acp]  (cytosol)
   Genes: (P_canaliculata_contig258_12181_1) or (P_canaliculata_contig3791_15367_1) or (P_canaliculata_contig1286_3701_1) or (P_canaliculata_contig12_2593_1) or (P_canaliculata_contig148610_6144_1) or (P_canaliculata_contig12_2592_1) or (P_canaliculata_contig126179_3427_1)

3. Acyl-[acyl-carrier-protein]:malonyl-[acyl-carrier-protein]
   an acetyl-[acp] + a malonyl-[acp] + H+ → a soluble [acyl-carrier protein] + an acetoacetyl-[acp] + CO2  (cytosol)
   Genes: (P_canaliculata_contig7777_21449_1) or (P_canaliculata_contig12_2593_1) or (P_canaliculata_contig90982_23052_1) or (P_canaliculata_contig5067_17811_1 and P_canaliculata_contig150373_6344_1 and P_canaliculata_contig21871_10762_1) or (P_canaliculata_contig8297_22066_1) or (P_canaliculata_contig21871_10762_1) or (P_canaliculata_contig116880_2187_1)

4. S-acetyltransferase
   acetyl-CoA + a soluble [acyl-carrier protein] ⇌ CoA + an acetyl-[acp]  (cytosol)
   Genes: (P_canaliculata_contig9529_23555_1) or (P_canaliculata_contig5835_18954_1) or (P_canaliculata_contig4325_16465_1) or (P_canaliculata_contig13047_3954_1) or (P_canaliculata_contig13962_5087_1) or (P_canaliculata_contig12_2592_1) or (P_canaliculata_contig12_2593_1)

Subsystem: PWY66-429